Organism: Rattus norvegicus (translated from human by orthology)

Regulation collected from pathway and interaction resources:
- Atp6ap2 (Renin receptor) acts on [this gene product] [ACSN, HINT; PMID 11226259, 11274345, 12533515, 14704854, 14747478, 15265686, 15618519, 17127310, 17884187, 18000759, 18497258, 18851840, 18953287, 19020754, 19151919, 19565474, 19853559, 20006983, 20093472, 20215527, 21087212, 21380625, 21796133, 22017973, 7641885, 8655584, 26496610, 33065002, 35271311, 35672408, 35994636]
- A0A0G2JVL4 acts on [this gene product] [ACSN, HINT; PMID 11226259, 11274345, 12533515, 14704854, 14747478, 15265686, 15618519, 17127310, 17884187, 18000759, 18497258, 18851840, 18953287, 19020754, 19151919, 19565474, 19853559, 20006983, 20093472, 20215527, 21087212, 21380625, 21796133, 22017973, 7641885, 8655584, 33065002, 35271311, 35672408, 35994636]
- Lrp6 acts on [this gene product] [ACSN; PMID 14704854, 14747478, 15265686, 16443747, 16547521, 16965538, 17127310, 17143292, 17430994, 17884187, 19020754, 19029934, 19072724, 19705439, 19718039, 20006983, 20093472, 20940130, 210606194, 21087212, 21602792, 21606194, 21640127, 21796133, 22007144, 22017973, 22433869, 7641885, 8655584]
- Fzd8 (Frizzled-8) acts on [this gene product] [ACSN; PMID 11226259, 11274345, 12533515, 14704854, 14747478, 15265686, 15618519, 17127310, 17884187, 18000759, 18497258, 18851840, 18953287, 19020754, 19151919, 19565474, 19853559, 20006983, 20093472, 20215527, 21087212, 21380625, 21796133, 22017973, 7641885, 8655584]
- Wnt3a acts on [this gene product] [ACSN; PMID 11226259, 11274345, 12533515, 14704854, 14747478, 15265686, 15618519, 17127310, 17884187, 18000759, 18497258, 18851840, 18953287, 19020754, 19151919, 19565474, 19853559, 20006983, 20093472, 20215527, 21087212, 21380625, 21796133, 22017973, 7641885, 8655584]
- A0A0G2JSI8 regulates transcription of [this gene product] [HTRIdb; PMID 20610535]
- A6HC66 regulates transcription of [this gene product] [HTRIdb; PMID 19828020]
- Binding partners, no direction known: A6HDG5 [HuRI, SPIKE; PMID 16713569]; Atxn1 [HPRD, IntAct, SPIKE; PMID 16713569, 32814053]

Target: Atp6v0d1
Identifier: F7FFW7